EMBL GEMs Streptomyces glaucescens GLA O: Vitamins and Cofactor Biosynthesis
Organism: Streptomyces glaucescens GLA O
10 reactions and 9 genes.
The model file names no subsystems; reactions are grouped by the subsystem or pathway that their identifiers have in BiGG, VMH, KEGG or MetaCyc, so a group may be only a fragment of its pathway.

1. Acyl Carrier Protein Synthase, EC 3.6.1.-
   Coenzyme A + H2O → 2 H+ + Pantetheine 4'-phosphate + Adenosine 3',5'-bisphosphate  (cytosol)
   Genes: WP_043506771.1

2. Futalosine synthase
   Chorismate + H+ + IMP + Phosphoenolpyruvate → CO2 + 2 Phosphate + Pyruvate + Futalosine  (cytosol)
   Genes: WP_043503164.1

3. Futalosine hydrolase, EC 3.2.2.26
   H2O + Futalosine → Hypoxanthine + De-hypoxanthine futalosine  (cytosol)
   Genes: WP_078957728.1

4. Dehypoxanthinylfutalosine cyclase
   2 S-Adenosyl-L-methionine + 2 Flavodoxin reduced + De-hypoxanthine futalosine → 2 5'-Deoxyadenosine + 2 Flavodoxin semi oxidized + 2 L-Methionine + Cyclic de-hypoxanthine futalosine  (cytosol)
   Genes: WP_043503140.1 or WP_043503167.1

5. 1,4-dihydroxy-6-naphthoate synthase
   Cyclic de-hypoxanthine futalosine → 1,4-Dihydroxy-2-naphthoate + D-Glyceraldehyde  (cytosol)
   Genes: WP_043501900.1

6. Hydroxymethylpyrimidine kinase (CTP)
   4-Amino-5-hydroxymethyl-2-methylpyrimidine + CTP → 4-Amino-2-methyl-5-phosphomethylpyrimidine + CDP + H+  (cytosol)
   Genes: WP_043504364.1

7. Hydroxymethylpyrimidine kinase (UTP)
   4-Amino-5-hydroxymethyl-2-methylpyrimidine + UTP → 4-Amino-2-methyl-5-phosphomethylpyrimidine + H+ + UDP  (cytosol)
   Genes: WP_043504364.1

8. Hydroxymethylpyrimidine kinase (GTP)
   4-Amino-5-hydroxymethyl-2-methylpyrimidine + GTP → 4-Amino-2-methyl-5-phosphomethylpyrimidine + GDP + H+  (cytosol)
   Genes: WP_043504364.1

9. 2C-methyl-D-erythritol 2,4 cyclodiphosphate dehydratase
   2-C-methyl-D-erythritol 2,4-cyclodiphosphate + H+ + Ferredoxin (reduced form 4:2) → 1-hydroxy-2-methyl-2-(E)-butenyl 4-diphosphate + H2O + Ferredoxin (oxidized form 4:2)  (cytosol)
   Genes: WP_043504511.1

10. Phosphopantothenate-cysteine ligase, EC 6.3.2.5
   D-4'-Phosphopantothenate + CTP + L-Cysteine → N-((R)-4-Phosphopantothenoyl)-L-cysteine + CDP + H+ + Phosphate  (cytosol)
   Genes: WP_043498954.1